Pathway: beta-Lactam resistance - Deinococcus radiopugnans
KEGG pathway dsw01501
Organism: Deinococcus radiopugnans (Prokaryotes > Bacteria > Deinococcota > Deinococcus)
Projected from a reference pathway through KEGG orthologs, so not all of it need apply to this organism.
Class: Human Diseases > Drug resistance: antimicrobial

The beta-lactam antibiotics are the most widely used group of antibiotics, which exert their effect by interfering with the structural crosslinking of peptidoglycans in bacterial cell walls. Over the past decades, a rapid increase in the number of beta-lactam-resistant clinical isolates is observed. Bacterial resistance to beta-lactam antibiotics can be achieved by any of the following strategies: producing inactivating enzymes called beta-lactamases, altering the beta-lactam targets of penicillin-binding proteins (PBPs), reducing transport of beta-lactams into the periplasmic space via changes in porins, and using the mechanisms for exclusion of beta-lactams by way of efflux pumps. Resistance may result from intrinsic properties of organisms, through gene mutations, and through plasmid- and transposon-specified genes.

Interactions and regulation (reference wiring, genes placed by orthology):
* QR90_01750 [penP] inhibits beta-Lactam antibiotics.
* beta-Lactam antibiotics inhibits QR90_01530 [mrcA]/QR90_11100 [mrcA]/QR90_02875 [mrcA], QR90_12385 [ftsI] and QR90_04030 [tolC].

Genes:
* QR90_09235: beta-N-acetylhexosaminidase [K01207; EC 3.2.1.52]
* QR90_02185: glycoside hydrolase [K01207; EC 3.2.1.52]
* QR90_01750: beta-lactamase [K17836; EC 3.5.2.6]
* QR90_04030: transporter [K12340]
* QR90_01530: glycosyl transferase [K05366; EC 2.4.99.28, 3.4.16.4]
* QR90_11100: peptidoglycan glycosyltransferase [K05366; EC 2.4.99.28, 3.4.16.4]
* QR90_02875: penicillin-binding protein [K05366; EC 2.4.99.28, 3.4.16.4]
* QR90_12385: penicillin-binding protein [K03587; EC 3.4.16.4]
